LPS lipid A biosynthesis in Methylobacterium mesophilicum SR1.6/6

Class: Bacterial outer membrane biogenesis. Proteins placed by automatic annotation (unreviewed entries).

Member: glucosamine-1-phosphate N-acetyltransferase (EC 2.3.1.157); UDP-N-acetylglucosamine diphosphorylase (EC 2.7.7.23). Genes: glmU (MMSR116_27080, A0A6B9FSX7)
  alpha-D-glucosamine 1-phosphate + acetyl-CoA = N-acetyl-alpha-D-glucosamine 1-phosphate + CoA + H(+) [RHEA:13725]
  N-acetyl-alpha-D-glucosamine 1-phosphate + UTP + H(+) = UDP-N-acetyl-alpha-D-glucosamine + diphosphate [RHEA:13509]
Member: UDP-3-O-(3-hydroxymyristoyl)glucosamine N-acyltransferase (EC 2.3.1.191). Genes: lpxD (MMSR116_12475, A0A6B9FNP5)
  a UDP-3-O-[(3R)-3-hydroxyacyl]-alpha-D-glucosamine + a (3R)-hydroxyacyl-[ACP] = a UDP-2-N,3-O-bis[(3R)-3-hydroxyacyl]-alpha-D-glucosamine + holo-[ACP] + H(+) [RHEA:53836]
Member: lipid-A-disaccharide synthase (EC 2.4.1.182). Genes: lpxB (MMSR116_12455, A0A6B9FNF5)
  a lipid X + a UDP-2-N,3-O-bis[(3R)-3-hydroxyacyl]-alpha-D-glucosamine = a lipid A disaccharide + UDP + H(+) [RHEA:67828]
